Two-component system - Microvirga terrae
KEGG pathway mtez02020
Organism: Microvirga terrae (Prokaryotes > Bacteria > Alphaproteobacteria > Microvirga)
The steps and any description are KEGG's general ones. This genome's genes are matched to them by orthology.
Only part of this genome's gene assignments is listed here.
Class: Environmental Information Processing > Signal transduction

[Interactions and regulation (reference wiring, genes placed by orthology)]
Orthophosphate is linked to HPT29_021535 [phoR] (relation type not given).
HPT29_021535 [phoR] activates phoB by phosphorylation.
Potassium cation is linked to HPT29_006635 [envZ] (relation type not given).
Nitrogen is linked to HPT29_013050 [glnL] and HPT29_013060 [ntrY] (relation type not given).
HPT29_013050 [glnL] activates ntrC by phosphorylation.
ntrC induces expression of glnA/HPT29_020905 [glnA].
The complex of HPT29_003670 [cheA]/HPT29_013635 [cheA]/HPT29_023745 [cheA] + HPT29_013655 [mcp]/HPT29_020340 [mcp] activates cheB group (cheB, HPT29_003910 [cheB], HPT29_023545 [cheB], HPT29_027110 [cheB], HPT29_023550 [cheBR]) by phosphorylation.
cheB group inhibits HPT29_013655 [mcp]/HPT29_020340 [mcp] by demethylation.
HPT29_003915 [cheR] group (HPT29_003915 [cheR], HPT29_013640 [cheR], HPT29_023730 [cheR], HPT29_027025 [cheR], HPT29_023550 [cheBR]) activates HPT29_013655 [mcp]/HPT29_020340 [mcp] by methylation.
HPT29_012120 [divK] activates HPT29_017065 [pleC].
HPT29_012120 [divK] indirectly inhibits HPT29_008610 [cckA].
Oxygen is linked to HPT29_003700 [fixL]/HPT29_013445 [fixL] (relation type not given).
HPT29_003700 [fixL]/HPT29_013445 [fixL] activates fixJ by phosphorylation.

[Genes]
HPT29_006150: UDP-glucose/GDP-mannose dehydrogenase family protein [K00066; EC 1.1.1.132]
ccoN (HPT29_013385): cytochrome-c oxidase, cbb3-type subunit I [K00404; EC 7.1.1.9]
ccoO (HPT29_013390): cytochrome c oxidase cbb3-type subunit II [K00405]
ccoP (HPT29_013400): cytochrome-c oxidase, cbb3-type subunit III [K00406]
petA (HPT29_006430): ubiquinol-cytochrome c reductase iron-sulfur subunit [K00411; EC 7.1.1.8]
HPT29_006440: cytochrome c1 [K00413]
HPT29_003260: cytochrome ubiquinol oxidase subunit I [K00425; EC 7.1.1.7]
HPT29_025870: cytochrome ubiquinol oxidase subunit I [K00425; EC 7.1.1.7]
HPT29_027295: cytochrome ubiquinol oxidase subunit I [K00425; EC 7.1.1.7]
cydB (HPT29_003265): cytochrome d ubiquinol oxidase subunit II [K00426; EC 7.1.1.7]
cydB (HPT29_025865): cytochrome d ubiquinol oxidase subunit II [K00426; EC 7.1.1.7]
cydB (HPT29_027290): cytochrome d ubiquinol oxidase subunit II [K00426; EC 7.1.1.7]
HPT29_003915: protein-glutamate O-methyltransferase [K00575; EC 2.1.1.80]
HPT29_013640: protein-glutamate O-methyltransferase CheR [K00575; EC 2.1.1.80]
HPT29_023730: protein-glutamate methyltransferase [K00575; EC 2.1.1.80]
HPT29_027025: ATP-binding protein [K00575; EC 2.1.1.80]
HPT29_002495: acetyl-CoA acetyltransferase [K00626; EC 2.3.1.9]
HPT29_003175: acetyl-CoA C-acetyltransferase [K00626; EC 2.3.1.9]
HPT29_020995: acetyl-CoA C-acetyltransferase [K00626; EC 2.3.1.9]
HPT29_005160: [protein-PII] uridylyltransferase [K00990; EC 2.7.7.59]
HPT29_019750: beta-lactamase [K01467; EC 3.5.2.6]
HPT29_001600: CoA ester lyase [K01644; EC 4.1.3.34]
HPT29_009065: CoA ester lyase [K01644; EC 4.1.3.34]
glnA (HPT29_014525): type I glutamate--ammonia ligase [K01915; EC 6.3.1.2]
HPT29_020905: glutamine synthetase [K01915; EC 6.3.1.2]
HPT29_018070: polysaccharide biosynthesis/export family protein [K01991]
pstS (HPT29_021530): phosphate transport system substrate-binding protein [K02040]
HPT29_014335: COX15/CtaA family protein [K02259; EC 1.17.99.9]
cpaB (HPT29_018675): pilus assembly protein CpaB [K02279]
HPT29_018665: CpaF family protein [K02283; EC 7.4.2.8]
dnaA (HPT29_000005): chromosomal replication initiator protein [K02313]
motA (HPT29_003825): chemotaxis protein MotA [K02556]
rpoN (HPT29_000605): RNA polymerase sigma-54 factor [K03092]
HPT29_013655: methyl-accepting chemotaxis protein [K03406]
HPT29_020340: cache domain-containing protein [K03406]
HPT29_003670: hybrid sensor histidine kinase/response regulator [K03407; EC 2.7.13.3]
HPT29_013635: chemotaxis protein CheA [K03407; EC 2.7.13.3]
HPT29_023745: response regulator [K03407; EC 2.7.13.3]
HPT29_003910: chemotaxis response regulator protein-glutamate methylesterase [K03412; EC 3.1.1.61, 3.5.1.44]
cheB (HPT29_013645): chemotaxis-specific protein-glutamate methyltransferase CheB [K03412; EC 3.1.1.61, 3.5.1.44]
HPT29_023545: chemotaxis protein CheB [K03412; EC 3.1.1.61, 3.5.1.44]
cheB (HPT29_023750): chemotaxis-specific protein-glutamate methyltransferase CheB [K03412; EC 3.1.1.61, 3.5.1.44]
HPT29_027110: chemotaxis protein CheB [K03412; EC 3.1.1.61, 3.5.1.44]
HPT29_007640: DegQ family serine endoprotease [K04771; EC 3.4.21.107]
uraH (HPT29_008435): hydroxyisourate hydrolase [K07127; EC 3.5.2.17]
msrP (HPT29_007245): methionine sulfoxide reductase catalytic subunit [K07147; EC 1.8.-.-]
HPT29_021535: ATP-binding protein [K07636; EC 2.7.13.3]
HPT29_006635: ATP-binding protein [K07638; EC 2.7.13.3]
HPT29_022985: sensor histidine kinase [K07649; EC 2.7.13.3]
phoB (HPT29_021505): two-component system, OmpR family, phosphate regulon response regulator PhoB [K07657]
HPT29_013050: ATP-binding protein [K07708; EC 2.7.13.3]
ntrC (HPT29_013055): two-component system, NtrC family, nitrogen regulation response regulator GlnG [K07712]
HPT29_017065: ATP-binding protein [K07716; EC 2.7.13.3]
HPT29_016890: tripartite tricarboxylate transporter TctB family protein [K07794]
HPT29_005665: cytochrome c family protein [K08738]
HPT29_020205: cytochrome c family protein [K08738]
HPT29_002070: GAF domain-containing protein [K11354; EC 2.7.13.3]
HPT29_012120: response regulator [K11443]
HPT29_005040: TRAP transporter substrate-binding protein [K11688]
HPT29_004320: TRAP transporter small permease subunit [K11689]
HPT29_011365: TRAP transporter large permease subunit [K11690]
HPT29_008610: response regulator [K13587; EC 2.7.13.3]
HPT29_013060: PAS domain-containing sensor histidine kinase [K13598; EC 2.7.13.3]
HPT29_023550: PAS domain S-box protein [K13924; EC 2.1.1.80, 3.1.1.61]
mprF (HPT29_019775): bifunctional lysylphosphatidylglycerol flippase/synthetase MprF [K14205; EC 2.3.2.3]
HPT29_024525: sensor histidine kinase [K14980; EC 2.7.13.3]
HPT29_003700: PAS domain S-box protein [K14986; EC 2.7.13.3]
HPT29_013445: PAS domain S-box protein [K14986; EC 2.7.13.3]
fixJ (HPT29_003695): two-component system, LuxR family, response regulator FixJ [K14987]
fixJ (HPT29_013440): two-component system, LuxR family, response regulator FixJ [K14987]
HPT29_000500: ActS/PrrB/RegB family redox-sensitive histidine kinase [K15011; EC 2.7.13.3]
msrQ (HPT29_007250): methionine sulfoxide reductase heme-binding subunit [K17247]
